MapMan bin: Protein modification > lipidation > glycophosphatidylinositol (GPI) anchor addition > GPI pre-assembly > mannosyltransferase-II (PIG-V)
Species: Marchantia polymorpha
Database: MapMan bin assignment (PLAZA 5.0)
Identifier: 18.3.4.1.4
Parent bin: Protein modification > lipidation > glycophosphatidylinositol (GPI) anchor addition > GPI pre-assembly

Genes assigned to this bin (1):
- Mapoly0040s0060
